Lipopolysaccharide biosynthesis in Acetobacter okinawensis

Class: Bacterial outer membrane biogenesis. Proteins placed by automatic annotation (unreviewed entries).

Member: 3-deoxy-8-phosphooctulonate synthase (EC 2.5.1.55). Genes: kdsA (HK26_11425, A0A252BX09)
  D-arabinose 5-phosphate + phosphoenolpyruvate + H2O = 3-deoxy-alpha-D-manno-2-octulosonate-8-phosphate + phosphate [RHEA:14053]
